A KEGG organism pathway
Organism: Janibacter cremeus (Prokaryotes > Bacteria > Actinomycetota > Janibacter)
Projected from a reference pathway through KEGG orthologs, so not all of it need apply to this organism.

[Reaction sequence 1]
1. D-Glucose 1-phosphate => dTDP-glucose. dTTP + D-Glucose 1-phosphate <=> Diphosphate + dTDP-glucose (R02328, EC 2.7.7.24). Catalysed by glucose-1-phosphate thymidylyltransferase: rfbA (O9K63_00065), rfbA (O9K63_00485).
2. dTDP-glucose => dTDP-4-oxo-6-deoxy-D-glucose. dTDP-glucose <=> dTDP-4-oxo-6-deoxy-D-glucose + H2O (R06513, EC 4.2.1.46). Catalysed by dTDP-glucose 4,6-dehydratase: rfbB (O9K63_00095), rfbB (O9K63_00515).
3. dTDP-4-oxo-6-deoxy-D-glucose <=> dTDP-4-dehydro-beta-L-rhamnose (R06514, EC 5.1.3.13). Catalysed by dTDP-4-dehydrorhamnose 3,5-epimerase/reductase: O9K63_00085, O9K63_00505.
4. dTDP-4-dehydro-beta-L-rhamnose => dTDP-L-rhamnose. dTDP-L-rhamnose + NADP+ <=> dTDP-4-dehydro-beta-L-rhamnose + NADPH + H+ (R02777, EC 1.1.1.133). Catalysed by dTDP-4-dehydrorhamnose 3,5-epimerase/reductase: O9K63_00085, O9K63_00505.

[Further reactions]
D-Glucose 1-phosphate <=> D-Glucose 6-phosphate (R08639, EC 5.4.2.2). Catalysed by phosphoglucomutase: pgm (O9K63_10440).
D-Glucose 6-phosphate <=> 1D-myo-Inositol 3-phosphate (R07324, EC 5.5.1.4). Catalysed by myo-inositol-1-phosphate synthase: O9K63_12175.
1D-myo-Inositol 3-phosphate => myo-Inositol. 1D-myo-Inositol 3-phosphate + H2O <=> myo-Inositol + Orthophosphate (R01187, EC 3.1.3.25). Catalysed by myo-inositol-1(or 4)-monophosphatase: O9K63_03985.
myo-Inositol => 2,4,6/3,5-Pentahydroxycyclohexanone. myo-Inositol + NAD+ <=> 2,4,6/3,5-Pentahydroxycyclohexanone + NADH + H+ (R01183, EC 1.1.1.18). Catalysed by myo-inositol 2-dehydrogenase / D-chiro-inositol 1-dehydrogenase: O9K63_12015, O9K63_12060, O9K63_12105.
D-Glucose => D-Glucose 6-phosphate. ATP + D-Glucose <=> ADP + D-Glucose 6-phosphate (R00299, EC 2.7.1.2). Catalysed by glucokinase: O9K63_03840, O9K63_03845.

[Compounds on the reference map, across all species]
D-Glucose; D-Glucose 6-phosphate; D-Glucose 1-phosphate; myo-Inositol; Streptomycin; dTDP-4-dehydro-beta-L-rhamnose; 2,4,6/3,5-Pentahydroxycyclohexanone; dTDP-glucose; Streptidine 6-phosphate; Streptomycin 6-phosphate; 1-Amino-1-deoxy-scyllo-inositol; Dihydrostreptomycin 6-phosphate; 1-Amino-1-deoxy-scyllo-inositol 4-phosphate; 1-Guanidino-1-deoxy-scyllo-inositol 4-phosphate; 1D-1-Guanidino-3-amino-1,3-dideoxy-scyllo-inositol; dTDP-L-rhamnose; dTDP-L-dihydrostreptose; 1D-myo-Inositol 3-phosphate; 1-Guanidino-1-deoxy-scyllo-inositol; 1D-1-Guanidino-1-deoxy-3-dehydro-scyllo-inositol; O-(1->4)-alpha-L-Dihydrostreptosyl-streptidine 6-phosphate; NDP-N-methyl-L-glucosamine; N1-Amidinostreptamine 6-phosphate; dTDP-4-oxo-6-deoxy-D-glucose

The pathway described above: Streptomycin biosynthesis - Janibacter cremeus
KEGG pathway jcr00521
Class: Metabolism > Biosynthesis of other secondary metabolites

Streptomycin is an aminocyclitol-aminoglycoside antibiotic produced by Streptomyces griseus. Streptomycin consists of aminocyclitol (streptidine), 6-deoxyhexose (streptose), and N-methyl-L-glucosamine moieties, which are formed by independent biosynthetic pathways. All of the moieties are derived from D-glucose. The streptidine moiety is synthesized via myo-inositol, which is then oxidized at C-1 and transaminated to give scyllo-inosamine. After phosphorylation, the compound is transamidinated by arginine. The same procedure is repeated at the C-3 position. The streptose moiety is made from D-glucose via a dTDP-glucose pathway. The exact biosynthetic route for the N-methyl-L-glucosamine moiety is unknown, though the biosynthetic gene cluster have been proposed.

[Modules complete in this genome]
dTDP-L-Rha biosynthesis, Glc-1P => dTDP-L-Rha (M00793)

[Related pathways]
Polyketide sugar unit biosynthesis
